Novobiocin biosynthesis in Candida albicans (strain SC5314 / ATCC MYA-2876)
Subsystem of Path2Models BMID000000142047, a genome-scale metabolic model of Candida albicans (strain SC5314 / ATCC MYA-2876). It holds 2 reactions and 16 genes.
The model assigns no subsystems; reactions are grouped by the KEGG pathway of their KEGG reaction, so a group may be only a fragment of its pathway. Arrows are two-way because the pipeline did not curate directions.

1. L-tyrosine:2-oxoglutarate aminotransferase (MNXR32524_i), EC 2.6.1.1, 2.6.1.5, 2.6.1.57, 2.6.1.9
   2-oxoglutarate + L-tyrosine zwitterion ⇌ 3-(4-hydroxyphenyl)pyruvate + L-glutamate  (intracellular)
   Genes: CaO19_2098 or CaO19_9645 or CaO19_11037 or CaO19_12139 or CaO19_13666 or CaO19_3554 or CaO19_4669 or CaO19_6287 or CaO19_11653 or CaO19_4177 or CaO19_1237 or CaO19_8822
   KEGG R00734

2. Prephenate:NAD+ oxidoreductase(decarboxylating) (MNXR4402_i), EC 1.3.1.12, 1.3.1.43, 1.3.1.52
   prephenate + NAD(+) ⇌ NADH(2-) + CO(2) + 3-(4-hydroxyphenyl)pyruvate  (intracellular)
   Genes: CaO19_12075 or CaO19_4605 or CaO19_1642 or CaO19_9209
   KEGG R01728